# Amino acid metabolism > biosynthesis > shikimate family > shikimate pathway > 3-deoxy-D-arabino-heptulosonate 7-phosphate (DAHP) synthase

Organism: Prasinoderma coloniale
Source: MapMan bin assignment (PLAZA 5.0)

Genes assigned to this bin (2):
- PRCOL_00000796
- PRCOL_00001127

Identifier: 4.1.5.1.1
Parent bin: Amino acid metabolism > biosynthesis > shikimate family > shikimate pathway
